Organism: Solanum tuberosum
Source: MapMan bin assignment (Mercator4 v7, UniTato)

Genes assigned to this bin (1):
- Soltu.DM.04G037280

MapMan bin: RNA processing > RNA pseudouridylation > stand-alone pseudouridine synthase activities > tRNA pseudouridine synthase *(PUS10)
Identifier: 15.6.1.10
Parent bin: RNA processing > RNA pseudouridylation > stand-alone pseudouridine synthase activities
